Riboflavin metabolism in unclassified Roseburia (metagenomic species pangenome msp_1711)
Subsystem of Gut microbiome atlas model msp_1711, a genome-scale metabolic model of unclassified Roseburia (metagenomic species pangenome msp_1711). It holds 8 reactions.
The model file names no subsystems; reactions are grouped by the subsystem or pathway that their identifiers have in BiGG, VMH, KEGG or MetaCyc, so a group may be only a fragment of its pathway.

1. GTP 7,8-8,9-dihydrolase (pyrophosphate-forming) (rxn00300), EC 3.5.4.25
   3 H2O + GTP -> PPi + Formate + H+ + 2,5-Diamino-6-(5'-phosphoribosylamino)-4-pyrimidineone  (cytosol)

2. 2,5-Diamino-6-hydroxy-4-(5-phosphoribosylamino)-pyrimidine (rxn02475), EC 3.5.4.26
   H2O + H+ + 2,5-Diamino-6-(5'-phosphoribosylamino)-4-pyrimidineone -> NH3 + 5-Amino-6--5-phosphoribosylaminouracil  (cytosol)

3. 5-amino-6-(5-phosphoribitylamino)uracil:NADP+ 1'-oxidoreductase (rxn02474), EC 1.1.1.193
   NADPH + H+ + 5-Amino-6--5-phosphoribosylaminouracil -> NADP + 5-Amino-6--5-phosphoribitylaminouracil  (cytosol)

4. pyrimidine phosphatase (rxn05039), EC 3.1.3.-
   H2O + 5-Amino-6--5-phosphoribitylaminouracil -> Phosphate + H+ + 4--1-D-Ribitylamino-5-aminouracil  (cytosol)

5. 3,4-Dihydroxy-2-butanone 4-phosphate synthase (rxn05040), EC 4.1.99.12
   D-Ribulose5-phosphate -> Formate + H+ + 3-4-dihydroxy-2-butanone4-phosphate  (cytosol)

6. ATP:FMN adenylyltransferase (rxn00122), EC 2.7.7.2
   ATP + FMN -> PPi + FAD  (cytosol)

7. Riboflavin-5-phosphate phosphohydrolase (acid optimum) (rxn00391), EC 3.1.3.2
   H2O + FMN -> Phosphate + H+ + Riboflavin  (cytosol)

8. ATP:riboflavin 5'-phosphotransferase (rxn00392), EC 2.7.1.26
   ATP + Riboflavin -> ADP + FMN  (cytosol)